Pathway: Tyrosine metabolism - Halotalea alkalilenta
KEGG pathway haa00350
Organism: Halotalea alkalilenta (Prokaryotes > Bacteria > other Gammaproteobacteria > Halotalea)
Derived from the reference map by orthology, which does not show that the pathway is active here.
Only part of this genome's gene assignments is listed here.
Class: Metabolism > Amino acid metabolism

## Reactions
L-Tyrosine <=> 3-(4-Hydroxyphenyl)pyruvate. L-Tyrosine + 2-Oxoglutarate <=> 3-(4-Hydroxyphenyl)pyruvate + L-Glutamate (R00734, EC 2.6.1.1, 2.6.1.9). Catalysed by aspartate aminotransferase: A5892_04375, A5892_07805, A5892_12400, A5892_16455; aspartate aminotransferase: A5892_10300; histidinol-phosphate aminotransferase: A5892_00465, A5892_03860, A5892_19270.
5-Carboxymethyl-2-hydroxymuconate <=> 5-Carboxy-2-oxohept-3-enedioate (R04379, EC 5.3.3.10). Catalysed by 5-carboxymethyl-2-hydroxymuconate isomerase: A5892_17915.
3,4-Dihydroxy-L-phenylalanine => Dopamine. 3,4-Dihydroxy-L-phenylalanine <=> Dopamine + CO2 (R02080, EC 4.1.1.28). Catalysed by aromatic-L-amino-acid/L-tryptophan decarboxylase: A5892_19265.
L-Tyrosine => Tyramine. L-Tyrosine <=> Tyramine + CO2 (R00736, EC 4.1.1.28). Catalysed by aromatic-L-amino-acid/L-tryptophan decarboxylase: A5892_19265.
4-Hydroxyphenylacetate => 3,4-Dihydroxyphenylacetate. 4-Hydroxyphenylacetate + Oxygen + NADH + H+ <=> 3,4-Dihydroxyphenylacetate + NAD+ + H2O (R02698, EC 1.14.14.9). Catalysed by 4-hydroxyphenylacetate 3-monooxygenase: A5892_03490.
Succinate semialdehyde => Succinate. Succinate semialdehyde + NAD+ + H2O <=> Succinate + NADH + H+ (R00713, EC 1.2.1.16). Catalysed by succinate-semialdehyde dehydrogenase / glutarate-semialdehyde dehydrogenase: gabD (A5892_04820), A5892_10465, gabD (A5892_10620), A5892_15525, A5892_18535.
Succinate semialdehyde => Succinate. Succinate semialdehyde + NADP+ + H2O <=> Succinate + NADPH + H+ (R00714, EC 1.2.1.16, 1.2.1.79). Catalysed by succinate-semialdehyde dehydrogenase / glutarate-semialdehyde dehydrogenase: gabD, A5892_10465, A5892_15525, A5892_18535.
3-Hydroxyphenylacetate => 3,4-Dihydroxyphenylacetate. 3-Hydroxyphenylacetate + Oxygen + NADH + H+ <=> 3,4-Dihydroxyphenylacetate + NAD+ + H2O (R03299, EC 1.14.14.9). Catalysed by 4-hydroxyphenylacetate 3-monooxygenase: A5892_03490.
3,4-Dihydroxyphenylethyleneglycol <=> 3,4-Dihydroxymandelaldehyde. 3,4-Dihydroxyphenylethyleneglycol + NAD+ <=> 3,4-Dihydroxymandelaldehyde + NADH + H+ (R04880, EC 1.1.1.1). Catalysed by S-(hydroxymethyl)glutathione dehydrogenase / alcohol dehydrogenase: A5892_13335; alcohol dehydrogenase, propanol-preferring: A5892_15505, A5892_16570.
